Riboflavin biosynthesis in Granulicella tundricola MP5ACTX9

Class: Cofactor biosynthesis. Proteins placed by automatic annotation (unreviewed entries).

Sub-pathway: 2-hydroxy-3-oxobutyl phosphate from D-ribulose 5-phosphate
Step 1 of 1: 3,4-dihydroxy-2-butanone-4-phosphate synthase (EC 4.1.99.12). Genes: ribB (AciX9_1521, E8WX13)
  D-ribulose 5-phosphate = (2S)-2-hydroxy-3-oxobutyl phosphate + formate + H(+) [RHEA:18457]

Sub-pathway: 5-amino-6-(D-ribitylamino)uracil from GTP
Step 1 of 4: GTP cyclohydrolase II (EC 3.5.4.25). Genes: ribA (AciX9_2355, E8X4I2)
  GTP + 4 H2O = 2,5-diamino-6-hydroxy-4-(5-phosphoribosylamino)-pyrimidine + formate + 2 phosphate + 3 H(+) [RHEA:23704]
Step 2 of 4: diaminohydroxyphosphoribosylaminopyrimidine deaminase (EC 3.5.4.26); 5-amino-6-(5-phosphoribosylamino)uracil reductase (EC 1.1.1.193). Genes: AciX9_0994 (E8X2C9)
  2,5-diamino-6-hydroxy-4-(5-phosphoribosylamino)-pyrimidine + H2O + H(+) = 5-amino-6-(5-phospho-D-ribosylamino)uracil + NH4(+) [RHEA:21868]
  5-amino-6-(5-phospho-D-ribitylamino)uracil + NADP(+) = 5-amino-6-(5-phospho-D-ribosylamino)uracil + NADPH + H(+) [RHEA:17845]

Sub-pathway: riboflavin from 2-hydroxy-3-oxobutyl phosphate and 5-amino-6-(D-ribitylamino)uracil
Step 1 of 2: 6,7-dimethyl-8-ribityllumazine synthase (EC 2.5.1.78). Genes: ribH (AciX9_2965, E8WZL4)
  (2S)-2-hydroxy-3-oxobutyl phosphate + 5-amino-6-(D-ribitylamino)uracil = 6,7-dimethyl-8-(1-D-ribityl)lumazine + phosphate + 2 H2O + H(+) [RHEA:26152]
